A KEGG organism pathway
Organism: Phascolarctos cinereus (koala) (Eukaryotes > Animals > Mammals > other Metatheria)
The steps and any description are KEGG's general ones. This genome's genes are matched to them by orthology.

## Genes
* SKP1 (110211724): S-phase kinase-associated protein 1 [K03094]
* CSNK2B (110199304): casein kinase II subunit beta [K03115]
* MAX (110220610): protein max isoform X1 [K04453]
* EP300 (110205826): LOW QUALITY PROTEIN: histone acetyltransferase p300 [K04498; EC 2.3.1.48]
* CREBBP (110214481): LOW QUALITY PROTEIN: CREB-binding protein [K04498; EC 2.3.1.48]
* TFDP1 (110193404): transcription factor Dp-1 isoform X1 [K04683]
* HDAC1 (110206263): histone deacetylase 1 [K06067; EC 3.5.1.98]
* HDAC2 (110222906): histone deacetylase 2 [K06067; EC 3.5.1.98]
* UBE2D4 (110192459): ubiquitin-conjugating enzyme E2 D4 isoform X1 [K06689; EC 2.3.2.23]
* UBE2D1 (110216411): ubiquitin-conjugating enzyme E2 D1 [K06689; EC 2.3.2.23]
* UBE2D2 (110220799): ubiquitin-conjugating enzyme E2 D2 [K06689; EC 2.3.2.23]
* UBE2D3 (110223040): ubiquitin-conjugating enzyme E2 D3 isoform X1 [K06689; EC 2.3.2.23]
* BAP1 (110197566): ubiquitin carboxyl-terminal hydrolase BAP1 isoform X1 [K08588; EC 3.4.19.12]
* 110199813: transcription factor YY2-like isoform X1 [K09201]
* YY1 (110222388): transcriptional repressor protein YY1 isoform X1 [K09201]
* 110207605: transcription factor E2F6-like [K09390]
* E2F6 (110207606): transcription factor E2F6-like isoform X1 [K09390]
* FOXK2 (110209250): forkhead box protein K2 isoform X1 [K09404]
* FOXK1 (110223094): forkhead box protein K1 [K09404]
* OGT (110201103): UDP-N-acetylglucosamine--peptide N-acetylglucosaminyltransferase 110 kDa subunit isoform X1 [K09667; EC 2.4.1.255]
* KDM2A (110195381): lysine-specific demethylase 2A isoform X1 [K10276; EC 1.14.11.27]
* KDM2B (110196804): lysine-specific demethylase 2B [K10276; EC 1.14.11.27]
* RING1 (110199395): E3 ubiquitin-protein ligase RING1 [K10695; EC 2.3.2.27]
* RNF2 (110206858): E3 ubiquitin-protein ligase RING2 [K10695; EC 2.3.2.27]
* RBBP4 (110206251): histone-binding protein RBBP4 isoform X1 [K10752]
* EZH2 (110201666): histone-lysine N-methyltransferase EZH2 isoform X1 [K11430; EC 2.1.1.356]
* CBX2 (110218301): chromobox protein homolog 2 [K11451]
* CBX4 (110218257): E3 SUMO-protein ligase CBX4 [K11452; EC 2.3.2.-]
* CBX6 (110205793): LOW QUALITY PROTEIN: chromobox protein homolog 6 [K11453]
* CBX7 (110205794): chromobox protein homolog 7 isoform X1 [K11454]
* CBX8 (110218258): chromobox protein homolog 8 [K11455]
* PHC1 (110213744): LOW QUALITY PROTEIN: polyhomeotic-like protein 1 [K11456]
* PHC2 (110206210): polyhomeotic-like protein 2 isoform X1 [K11457]
* PHC3 (110203848): polyhomeotic-like protein 3 isoform X1 [K11458]
* BMI1 (110194502): polycomb complex protein BMI-1 [K11459]
* PCGF2 (110215844): polycomb group RING finger protein 2 isoform X1 [K11460]
* SCMH1 (110206232): polycomb protein SCMH1 isoform X1 [K11461]
* EED (110213442): polycomb protein EED isoform X1 [K11462]
* SUZ12 (110192229): polycomb protein SUZ12 [K11463]
* SCML2 (110222455): sex comb on midleg-like protein 2 isoform X1 [K11465]
* PHF1 (110217156): PHD finger protein 1 isoform X1 [K11467]
* YAF2 (110203301): YY1-associated factor 2 isoform X1 [K11468]
* RYBP (110222529): RING1 and YY1-binding protein [K11469]
* PCGF6 (110195096): polycomb group RING finger protein 6 [K11470]
* ASXL2 (110206516): LOW QUALITY PROTEIN: putative Polycomb group protein ASXL2 [K11471]
* ASXL1 (110211429): putative Polycomb group protein ASXL1 isoform X1 [K11471]
* ASXL3 (110212572): LOW QUALITY PROTEIN: putative Polycomb group protein ASXL3 [K11471]
* JARID2 (110208688): protein Jumonji isoform X1 [K11478]
* AURKB (110194463): aurora kinase B isoform X1 [K11479; EC 2.7.11.1]
* MTF2 (110197948): metal-response element-binding transcription factor 2 isoform X1 [K11485]
* PHF19 (110211346): PHD finger protein 19 isoform X1 [K11486]
* PCGF1 (110221120): polycomb group RING finger protein 1 isoform X1 [K11487]
* PCGF3 (110220966): polycomb group RING finger protein 3 isoform X1 [K11488]
* PCGF5 (110192740): polycomb group RING finger protein 5 isoform X1 [K11489]
* CBX3 (110213142): chromobox protein homolog 3 isoform X1 [K11586]
* RBBP7 (110222436): histone-binding protein RBBP7 [K11659]
* DCAF7 (110215680): DDB1- and CUL4-associated factor 7 [K11805]
* USP7 (110198581): ubiquitin carboxyl-terminal hydrolase 7 [K11838; EC 3.4.19.12]
* USP16 (110214888): ubiquitin carboxyl-terminal hydrolase 16/45 [K11844; EC 3.4.19.12]
* USP45 (110216474): ubiquitin carboxyl-terminal hydrolase 16/45 [K11844; EC 3.4.19.12]
* TEX10 (110214556): pre-rRNA-processing protein IPI1 [K14827]
* WDR5 (110205366): WD repeat-containing protein 5 [K14963]
* HCFC1 (110201514): LOW QUALITY PROTEIN: host cell factor 1 [K14966]
* EZH1 (110198374): histone-lysine N-methyltransferase EZH1 [K17451; EC 2.1.1.356]
* AEBP2 (110213830): LOW QUALITY PROTEIN: zinc finger protein AEBP2 [K17452]
* AUTS2 (110222095): LOW QUALITY PROTEIN: autism susceptibility gene 2 protein [K23214]
* BCOR (110194633): BCL-6 corepressor isoform X1 [K23215]
* MBD5 (110207167): methyl-CpG-binding domain protein 5 isoform X1 [K23219]
* MGA (110223598): LOW QUALITY PROTEIN: MAX gene-associated protein [K23399]
* BCORL1 (110196528): LOW QUALITY PROTEIN: BCL-6 corepressor-like protein 1 [K26199]
* FBRS (110223191): LOW QUALITY PROTEIN: probable fibrosin-1 [K26253]
* FBRSL1 (110220316): LOW QUALITY PROTEIN: fibrosin-1-like protein [K26254]
* EPOP (110215939): elongin BC and Polycomb repressive complex 2-associated protein [K26259]
* LCOR (110215461): ligand-dependent corepressor isoform X1 [K26260]
* SFMBT2 (110193346): scm-like with four MBT domains protein 2 [K26269]
* SFMBT1 (110197506): scm-like with four MBT domains protein 1 isoform X1 [K26269]
* MBD6 (110210973): LOW QUALITY PROTEIN: methyl-CpG-binding domain protein 6 [K26585]

Name of this pathway: Polycomb repressive complex - Phascolarctos cinereus (koala)
KEGG pathway pcw03083
Class: Genetic Information Processing > Chromosome
